DTDP-L-rhamnose biosynthesis in Adhaeribacter radiodurans

Class: Carbohydrate biosynthesis. Proteins placed by automatic annotation (unreviewed entries).

Member: dTDP-4-dehydrorhamnose 3,5-epimerase (EC 5.1.3.13). Genes: rfbC (HUW48_22375, A0A7L7LDV5)
  dTDP-4-dehydro-6-deoxy-alpha-D-glucose = dTDP-4-dehydro-beta-L-rhamnose [RHEA:16969]
Member: dTDP-4-dehydrorhamnose reductase (EC 1.1.1.133). Genes: HUW48_05165 (A0A7L7L3W8), HUW48_20380 (A0A7L7LBN5)
  dTDP-beta-L-rhamnose + NADP(+) = dTDP-4-dehydro-beta-L-rhamnose + NADPH + H(+) [RHEA:21796]
